UTP and CTP de novo biosynthesis

Organism: Citrus sinensis
Source: SweetorangeCyc enzyme list, placed on PMN pathways by enzyme name (computationally predicted pathway/genome database)

Identifier: PWY-7176
Pathway class: Pyrimidine Ribonucleotide De Novo Biosynthesis
Part of: superpathway of pyrimidine deoxyribonucleotides de novo biosynthesis; superpathway of pyrimidine ribonucleosides salvage; superpathway of pyrimidine ribonucleotides de novo biosynthesis; superpathway of pyrimidine nucleobases salvage
Linked pathways: UMP -> pyrimidine nucleobases salvage I -> UMP biosynthesis I; CTP -> pyrimidine deoxyribonucleotides de novo biosynthesis I
Evidence in the reference record: experimental

Summary (from the reference record of this pathway):
General Background Pyrimidine and purine nucleotides are found in all living organisms. They are essential components of nucleic acids, and play a crucial role in growth, development and reproduction, as well as in a large number of essential metabolic progressions such as interconversions from sugars to polysaccharides, glycoproteins and phospholipids [PMID 9576794, 12369616, 16024685, 16669783]. The de novo pyrimidine nucleotide biosynthetic pathway (see UMP biosynthesis I) converts hydrogencarbonate, L-glutamine, L-aspartate and 5-phospho-α-D-ribose 1-diphosphate (PRPP) to UMP (UMP). This pathway appears to be one of the most ancient biochemical pathways as it is evolutionary conserved in all species. UMP is subsequently converted to other pyrimidines, as described in this pathway. About This Pathway The de novo biosynthesis of pyrimidine nucleotides starts with UMP, and proceeds via UDP to UTP. CTP is only formed de novo by deamination of UTP. The first enzyme of the pathway, UMP kinase, catalyzes the phosphorylation of UMP to form UDP. The eukaryotic enzyme also catalyzes the phosphorylation of CMP to CDP, and was thus named UMP/CMP kinase [PMID 15604701]. The next enzyme in the pathway, nucleoside diphosphate kinase (NDK), catalyzes a reaction in which the terminal phosphate of a nucleoside-triphosphate is transferred to a nucleoside-diphosphate - in this case, the transfer of a phosphate from the purine ATP to the pyrimidine UDP, forming UTP. The enzyme has a broad substrate specificity, and is involved in the biosynthesis of several nucleoside-triphosphates, including formation of CTP from CDP. In the plant Arabidopsis thaliana the enzyme is encoded by a small gene family and has been demonstrated to mediate polar auxin transport [PMID 15927941] and interact with other proteins conferring stress tolerance [PMID 12506203]. Interconversion between thymidine and cytidine nucleotides is made possible by the glutamine (or ammonia)-dependent enzyme CTP synthase.

Reaction steps:
1. ATP + UMP => ADP + UDP (EC 2.7.4.22, 2.7.4.14; RXN-12002)
   enzyme: UMP kinase, encoded by ORANGE1.1G019877M.G, ORANGE1.1G040894M.G, ORANGE1.1G035510M.G, ORANGE1.1G028031M.G, ORANGE1.1G029287M.G, ORANGE1.1G035937M.G
2. ATP + UDP => ADP + UTP (EC 2.7.4.6; UDPKIN-RXN)
   no enzyme is linked to this step in the database
3. ATP + UTP + L-glutamine + H2O => 2 H+ + ADP + phosphate + CTP + L-glutamate (EC 6.3.4.2; CTPSYN-RXN)
   enzyme: CTP synthetase, encoded by ORANGE1.1G048183M.G, ORANGE1.1G008567M.G, ORANGE1.1G006689M.G

Genes (9): ORANGE1.1G019877M.G, ORANGE1.1G040894M.G, ORANGE1.1G035510M.G, ORANGE1.1G028031M.G, ORANGE1.1G029287M.G, ORANGE1.1G035937M.G, ORANGE1.1G048183M.G, ORANGE1.1G008567M.G, ORANGE1.1G006689M.G
